Glutathione biosynthesis in Thiocystis violascens DSM 198

Class: Sulfur metabolism. Proteins placed by automatic annotation (unreviewed entries).

Sub-pathway: glutathione from L-cysteine and L-glutamate
Step 1 of 2: glutamate--cysteine ligase (EC 6.3.2.2). Genes: gshA (Thivi_3368, I3YE20)
  L-cysteine + L-glutamate + ATP = gamma-L-glutamyl-L-cysteine + ADP + phosphate + H(+) [RHEA:13285]
Step 2 of 2: glutathione synthase (EC 6.3.2.3). Genes: gshB (Thivi_3308, I3YDW3)
  gamma-L-glutamyl-L-cysteine + glycine + ATP = glutathione + ADP + phosphate + H(+) [RHEA:13557]
